L-serine biosynthesis in Nitratireductor basaltis

Class: Amino-acid biosynthesis. Proteins placed by automatic annotation (unreviewed entries).

Sub-pathway: L-serine from 3-phospho-D-glycerate
Step 1 of 3: phosphoglycerate dehydrogenase (EC 1.1.1.95). Genes: EL18_03109 (A0A084U7B9)
  (2R)-3-phosphoglycerate + NAD(+) = 3-phosphooxypyruvate + NADH + H(+) [RHEA:12641]
Step 2 of 3: phosphoserine transaminase (EC 2.6.1.52). Genes: EL18_03108 (A0A084U7B8)
  O-phospho-L-serine + 2-oxoglutarate = 3-phosphooxypyruvate + L-glutamate [RHEA:14329]
Step 3 of 3: phosphoserine phosphatase (EC 3.1.3.3). Genes: EL18_00753 (A0A084U9U9)
  O-phospho-D-serine + H2O = D-serine + phosphate [RHEA:24873]
  O-phospho-L-serine + H2O = L-serine + phosphate [RHEA:21208]
